External stimuli response > virus > virus movement
Oryza brachyantha, MapMan bin assignment (PLAZA 5.0)

Identifier: 26.11.1
Parent bin: External stimuli response > virus
Child terms with annotated genes: External stimuli response > virus > virus movement > plasmodesmal protein (PDLP) (1)

External stimuli response > virus > virus movement > plasmodesmal protein (PDLP) (1):
OB04G27080
